MapMan bin: Lipid metabolism > glycerolipid biosynthesis > phosphatidate > endoplasmic reticulum phosphatidate biosynthesis > glycerol-3-phosphate acyltransferase (GPAT9)
Species: Phyllostachys edulis
Database: MapMan bin assignment (PLAZA 5.0)
Identifier: 5.2.1.2.3
Parent bin: Lipid metabolism > glycerolipid biosynthesis > phosphatidate > endoplasmic reticulum phosphatidate biosynthesis

Genes assigned to this bin (3):
- PH02Gene43261
- PH02Gene38850
- PH02Gene43263
